L-valine biosynthesis in Fusarium phyllophilum

Class: Amino-acid biosynthesis. Proteins placed by automatic annotation (unreviewed entries).

Sub-pathway: L-valine from pyruvate
Step 1 of 4: acetolactate synthase (EC 2.2.1.6). Genes: FPHYL_13679 (A0A8H5I9I2)
  2 pyruvate + H(+) = (2S)-2-acetolactate + CO2 [RHEA:25249]
Step 2 of 4: ketol-acid reductoisomerase (NADP(+)) (EC 1.1.1.86); ketol-acid reductoisomerase [NAD(P)(+)] (EC 1.1.1.383). Genes: FPHYL_13703 (A0A8H5I901)
  (2R)-2,3-dihydroxy-3-methylbutanoate + NADP(+) = (2S)-2-acetolactate + NADPH + H(+) [RHEA:22068]
  (2R,3R)-2,3-dihydroxy-3-methylpentanoate + NADP(+) = (S)-2-ethyl-2-hydroxy-3-oxobutanoate + NADPH + H(+) [RHEA:13493]
Step 3 of 4: dihydroxy-acid dehydratase (EC 4.2.1.9). Genes: FPHYL_8219 (A0A8H5N8A2), FPHYL_3873 (A0A8H5NJ44)
  (2R)-2,3-dihydroxy-3-methylbutanoate = 3-methyl-2-oxobutanoate + H2O [RHEA:24809]
  (2R,3R)-2,3-dihydroxy-3-methylpentanoate = (S)-3-methyl-2-oxopentanoate + H2O [RHEA:27694]

Not placed at a step:
Other members. Genes: FPHYL_5259 (A0A8H5JYY3)
